Peptidoglycan biosynthesis in Anaerorhabdus furcosa

Class: Cell wall biogenesis. Proteins placed by automatic annotation (unreviewed entries).

Member: D-alanine--D-alanine ligase (EC 6.3.2.4). Genes: ddl (SAMN02745191_0192, A0A1T4JZL6), ddl (SAMN02745191_1881, A0A1T4P4T8)
  2 D-alanine + ATP = D-alanyl-D-alanine + ADP + phosphate + H(+) [RHEA:11224]
Member: UDP-N-acetylmuramate dehydrogenase (EC 1.3.1.98). Genes: murB (SAMN02745191_0647, A0A1T4KQ30), murB (SAMN02745191_2307, A0A1T4Q421)
  UDP-N-acetyl-alpha-D-muramate + NADP(+) = UDP-N-acetyl-3-O-(1-carboxyvinyl)-alpha-D-glucosamine + NADPH + H(+) [RHEA:12248]
Member: UDP-N-acetylmuramoyl-L-alanine--D-glutamate ligase (EC 6.3.2.9). Genes: murD (SAMN02745191_1819, A0A1T4P0B2)
  UDP-N-acetyl-alpha-D-muramoyl-L-alanine + D-glutamate + ATP = UDP-N-acetyl-alpha-D-muramoyl-L-alanyl-D-glutamate + ADP + phosphate + H(+) [RHEA:16429]
Member: UDP-N-acetylglucosamine 1-carboxyvinyltransferase (EC 2.5.1.7). Genes: murA (SAMN02745191_0468, A0A1T4KC62)
  phosphoenolpyruvate + UDP-N-acetyl-alpha-D-glucosamine = UDP-N-acetyl-3-O-(1-carboxyvinyl)-alpha-D-glucosamine + phosphate [RHEA:18681]
Member: UDP-N-acetylmuramate--L-alanine ligase (EC 6.3.2.8). Genes: SAMN02745191_1900 (A0A1T4P634)
  UDP-N-acetyl-alpha-D-muramate + L-alanine + ATP = UDP-N-acetyl-alpha-D-muramoyl-L-alanine + ADP + phosphate + H(+) [RHEA:23372]
Member: phospho-N-acetylmuramoyl-pentapeptide-transferase (EC 2.7.8.13). Genes: mraY (SAMN02745191_1815, A0A1T4NZU4)
  UDP-N-acetyl-alpha-D-muramoyl-L-alanyl-gamma-D-glutamyl-meso-2,6-diaminopimeloyl-D-alanyl-D-alanine + di-trans,octa-cis-undecaprenyl phosphate = di-trans,octa-cis-undecaprenyl diphospho-N-acetyl-alpha-D-muramoyl-L-alanyl-D-glutamyl-meso-2,6-diaminopimeloyl-D-alanyl-D-alanine + UMP [RHEA:28386]
Member: undecaprenyldiphospho-muramoylpentapeptide beta-N-acetylglucosaminyltransferase (EC 2.4.1.227). Genes: murG (SAMN02745191_2308, A0A1T4Q5P1)
  di-trans,octa-cis-undecaprenyl diphospho-N-acetyl-alpha-D-muramoyl-L-alanyl-D-glutamyl-meso-2,6-diaminopimeloyl-D-alanyl-D-alanine + UDP-N-acetyl-alpha-D-glucosamine = di-trans,octa-cis-undecaprenyl diphospho-[N-acetyl-alpha-D-glucosaminyl-(1->4)]-N-acetyl-alpha-D-muramoyl-L-alanyl-D-glutamyl-meso-2,6-diaminopimeloyl-D-alanyl-D-alanine + UDP + H(+) [RHEA:31227]
Member: UDP-N-acetyl-alpha-D-muramoyl-L-alanyl-L-glutamate epimerase (EC 5.1.1.23). Genes: murL (SAMN02745191_1818, A0A1T4P0F4)
  UDP-N-acetyl-alpha-D-muramoyl-L-alanyl-L-glutamate + ATP + H2O = UDP-N-acetyl-alpha-D-muramoyl-L-alanyl-D-glutamate + AMP + diphosphate + H(+) [RHEA:58812]
Other members. Genes: murE (SAMN02745191_1510, A0A1T4N7G6)
